Protein lipoylation via exogenous pathway in Gottfriedia solisilvae

Class: Protein modification. Proteins placed by automatic annotation (unreviewed entries).

Sub-pathway: protein N(6)-(lipoyl)lysine from lipoate
Step 1 of 2: lipoate--protein ligase (EC 6.3.1.20). Genes: lplA (GCM10007380_26170, A0A8J3EXJ5)
  L-lysyl-[lipoyl-carrier protein] + (R)-lipoate + ATP = N(6)-[(R)-lipoyl]-L-lysyl-[lipoyl-carrier protein] + AMP + diphosphate + H(+) [RHEA:49288]
